Organism: Bos taurus

Ligands in cell-cell communication lists:
- ADAM15: listed by ConnectomeDB2025; inferred from the human pair; PMID 9516430, 9914169
- ADAM23: listed by ConnectomeDB2025; inferred from the human pair; PMID 10749942, 19549921
- ADAM9: listed by ConnectomeDB2025; inferred from the human pair; PMID 11162558, 15361064
- AGRN: listed by ConnectomeDB2025; inferred from the human pair; PMID 9367446
- ANGPT2 (Angiopoietin-2): listed by ConnectomeDB2025; inferred from the human pair; PMID 16424009
- ANGPTL3: listed by ConnectomeDB2025; inferred from the human pair; PMID 11877390
- AZGP1 (Zinc-alpha-2-glycoprotein): listed by ConnectomeDB2025; inferred from the human pair; PMID 9813179
- CCN1: listed by ConnectomeDB2025; inferred from the human pair; PMID 11287419, 9446626
- CCN3: listed by ConnectomeDB2025; inferred from the human pair; PMID 12695522
- CD40LG (CD40 ligand): listed by ConnectomeDB2025; inferred from the human pair; PMID 31331973, 33571526
- COL18A1: listed by ConnectomeDB2025; inferred from the human pair; PMID 11158588, 12682293
- COL1A1 (Collagen alpha-1(I) chain): listed by ConnectomeDB2025; inferred from the human pair; PMID 1693626
- COL4A3 (Collagen alpha-3(IV) chain (Fragment)): listed by ConnectomeDB2025; inferred from the human pair; PMID 12842087, 14610079
- COMP (Cartilage oligomeric matrix protein): listed by ConnectomeDB2025; inferred from the human pair; PMID 20033473
- CX3CL1: listed by ConnectomeDB2025; inferred from the human pair; PMID 23125415, 24789099
- CXCL12: listed by ConnectomeDB2025; inferred from the human pair; PMID 29301984
- DMP1 (Dentin matrix acidic phosphoprotein 1): listed by ConnectomeDB2025; inferred from the human pair; PMID 21642437
- EDIL3: listed by ConnectomeDB2025; inferred from the human pair; PMID 10196194, 28846069
- EGFL7: listed by ConnectomeDB2025; inferred from the human pair; PMID 29483510
- FBLN2: listed by ConnectomeDB2025; inferred from the human pair; PMID 7543056
- FBN1 (Fibrillin-1): listed by ConnectomeDB2025; inferred from the human pair; PMID 12807887, 17158881, 20686071
- FCER2: listed by ConnectomeDB2025; inferred from the human pair; PMID 22560905
- FGA (Fibrinogen alpha chain): listed by ConnectomeDB2025; inferred from the human pair; PMID 15031111
- FGB (Fibrinogen beta chain): listed by ConnectomeDB2025; inferred from the human pair; PMID 15031111
- FGF1 (Fibroblast growth factor 1): listed by ConnectomeDB2025; inferred from the human pair; PMID 18441324
- FGF2 (Fibroblast growth factor 2): listed by ConnectomeDB2025; inferred from the human pair; PMID 28302677
- FGG (Fibrinogen gamma-B chain): listed by ConnectomeDB2025; inferred from the human pair; PMID 15031111
- FN1 (Fibronectin): listed by ConnectomeDB2025; inferred from the human pair; PMID 15031111, 1693626, 18599809, 33141174
- FNDC5: listed by ConnectomeDB2025; inferred from the human pair; PMID 30550785
- HMGB1 (High mobility group protein B1): listed by ConnectomeDB2025; inferred from the human pair; PMID 20826760
- IBSP (Integrin-binding sialoprotein): listed by ConnectomeDB2025; inferred from the human pair; PMID 9699501
- ICAM4: listed by ConnectomeDB2025; inferred from the human pair; PMID 11435317, 15355350
- IGF1 (Insulin-like growth factor 1): listed by ConnectomeDB2025; inferred from the human pair; PMID 19578119
- IGF2 (Insulin-like growth factor 2): listed by ConnectomeDB2025; inferred from the human pair; PMID 28873464
- IL1B (Interleukin-1 beta): listed by ConnectomeDB2025; inferred from the human pair; PMID 29030430
- L1CAM: listed by ConnectomeDB2025; inferred from the human pair; PMID 10871287, 9396761
- LAMA4: listed by ConnectomeDB2025; inferred from the human pair; PMID 12454288
- LOC615045: listed by ConnectomeDB2025; inferred from the human pair; PMID 18635536, 25398877
- MFGE8 (Lactadherin): listed by ConnectomeDB2025; inferred from the human pair; PMID 17620600, 24441829
- NID1: listed by ConnectomeDB2025; inferred from the human pair; PMID 7797588, 9686320
- NRG1: listed by ConnectomeDB2025; inferred from the human pair; PMID 20682778
- PECAM1 (Platelet endothelial cell adhesion molecule): listed by ConnectomeDB2025; inferred from the human pair; PMID 7542249
- PLAUR (Urokinase plasminogen activator surface receptor): listed by ConnectomeDB2025; inferred from the human pair; PMID 11053440
- POSTN: listed by ConnectomeDB2025; inferred from the human pair; PMID 12235007, 27905395
- PTN (Pleiotrophin): listed by ConnectomeDB2025; inferred from the human pair; PMID 19141530
- SPP1 (Osteopontin): listed by ConnectomeDB2025; inferred from the human pair; PMID 10835423, 16005200, 7592829
- TGFB1 (Transforming growth factor beta-1 proprotein): listed by ConnectomeDB2025; inferred from the human pair; PMID 11970960, 25383667, 27033701, 28117447, 31955848
- TGFB3: listed by ConnectomeDB2025; inferred from the human pair; PMID 11821050, 25383667
- THBS1 (Thrombospondin-1): listed by ConnectomeDB2025; inferred from the human pair; PMID 2478219, 39304722
- THY1: listed by ConnectomeDB2025; inferred from the human pair; PMID 18346467, 29212879, 31672942
- TNC: listed by ConnectomeDB2025; inferred from the human pair; PMID 7693733, 9219848, 9314546
- VTN: listed by ConnectomeDB2025; inferred from the human pair; PMID 11156415, 1532572, 1693626, 1694173, 18599809, 23154389, 33526813
- VWF (von Willebrand factor (Fragment)): listed by ConnectomeDB2025; inferred from the human pair; PMID 18927433

Receptor: ITGAV
Protein name: Integrin alpha-V